UMP biosynthesis via de novo pathway in Bacteroides stercorirosoris

Class: Pyrimidine metabolism. Proteins placed by automatic annotation (unreviewed entries).

Sub-pathway: (S)-dihydroorotate from bicarbonate
Step 1 of 3: carbamoyl-phosphate synthase (glutamine-hydrolyzing) (EC 6.3.5.5); glutaminase (EC 3.5.1.2). Genes: carA (SAMN05444350_11464, A0A1M6G8W1)
  hydrogencarbonate + L-glutamine + 2 ATP + H2O = carbamoyl phosphate + L-glutamate + 2 ADP + phosphate + 2 H(+) [RHEA:18633]
  L-glutamine + H2O = L-glutamate + NH4(+) [RHEA:15889]
Step 2 of 3: aspartate carbamoyltransferase (EC 2.1.3.2). Genes: pyrB (SAMN05444350_112115, A0A1M6FME9)
  carbamoyl phosphate + L-aspartate = N-carbamoyl-L-aspartate + phosphate + H(+) [RHEA:20013]

Sub-pathway: orotate from (S)-dihydroorotate (NAD(+) route)
Step 1 of 1: dihydroorotate dehydrogenase (NAD(+)) (EC 1.3.1.14). Genes: pyrD (SAMN05444350_1134, A0A1M6FUN8)
  (S)-dihydroorotate + NAD(+) = orotate + NADH + H(+) [RHEA:13513]
  (S)-dihydroorotate + A = orotate + AH2 [RHEA:18073]

Sub-pathway: orotate from (S)-dihydroorotate (quinone route)
Step 1 of 1: dihydroorotate dehydrogenase (quinone) (EC 1.3.5.2). Genes: SAMN05444350_11628 (A0A1M6GSB8)
  (S)-dihydroorotate + a quinone = orotate + a quinol [RHEA:30187]

Sub-pathway: UMP from orotate
Step 1 of 2: orotate phosphoribosyltransferase (EC 2.4.2.10). Genes: pyrE (SAMN05444350_1099, A0A1M6EB91)
  orotidine 5'-phosphate + diphosphate = orotate + 5-phospho-alpha-D-ribose 1-diphosphate [RHEA:10380]
Step 2 of 2: orotidine-5'-phosphate decarboxylase (EC 4.1.1.23). Genes: pyrF (SAMN05444350_102122, A0A1M6B175)
  orotidine 5'-phosphate + H(+) = UMP + CO2 [RHEA:11596]

Not placed at a step:
Member: dihydrouracil dehydrogenase (NAD(+)) (EC 1.3.1.1). Genes: SAMN05444350_12450 (A0A1M6IPH4)
  5,6-dihydrothymine + NAD(+) = thymine + NADH + H(+) [RHEA:28791]
  5,6-dihydrouracil + NAD(+) = uracil + NADH + H(+) [RHEA:20189]
Other members. Genes: pyrK (SAMN05444350_1135, A0A1M6FUX9)
